Organism: Alkalihalobacillus trypoxylicola. Proteins placed by automatic annotation (unreviewed entries).

Sub-pathway: menaquinol from 1,4-dihydroxy-2-naphthoate
Step 2 of 2: demethylmenaquinone methyltransferase (EC 2.1.1.163). Genes: menG (AZF04_18000, A0A162EGW0)
  a 2-demethylmenaquinol + S-adenosyl-L-methionine = a menaquinol + S-adenosyl-L-homocysteine + H(+) [RHEA:42640]

Not placed at a step:
Member: futalosine hydrolase (EC 3.2.2.26). Genes: mqnB (AZF04_14280, A0A162F2N3)
  futalosine + H2O = dehypoxanthine futalosine + hypoxanthine [RHEA:25904]
Member: aminodeoxyfutalosine synthase (EC 2.5.1.120). Genes: mqnE (AZF04_16355, A0A162ERC3), mqnE (AZF04_16360, A0A162ERD1)
  3-[(1-carboxyvinyl)-oxy]benzoate + S-adenosyl-L-methionine + H2O = 6-amino-6-deoxyfutalosine + hydrogencarbonate + L-methionine + H(+) [RHEA:33075]
Member: cyclic dehypoxanthinyl futalosine synthase (EC 1.21.98.1). Genes: mqnC (AZF04_05465, A0A162EBG1)
  dehypoxanthine futalosine + S-adenosyl-L-methionine = cyclic dehypoxanthinylfutalosinate + 5'-deoxyadenosine + L-methionine + H(+) [RHEA:33083]
Member: 5,8-dihydroxy-2-naphthoate synthase (EC 4.1.99.29). Genes: mqnD (AZF04_14285, A0A162F2P0)
  cyclic dehypoxanthinylfutalosinate = 1,4-dihydroxy-6-naphthoate + dihydroxyacetone [RHEA:33087]
Member: chorismate dehydratase (EC 4.2.1.151). Genes: mqnA (AZF04_18010, A0A162EGX4)
  chorismate = 3-[(1-carboxyvinyl)-oxy]benzoate + H2O [RHEA:40051]

Pathway: menaquinone biosynthesis (quinol/quinone metabolism) in Alkalihalobacillus trypoxylicola.
